IMP biosynthesis via de novo pathway in Lacibacter cauensis

Class: Purine metabolism. Proteins placed by automatic annotation (unreviewed entries).

Sub-pathway: IMP from 5-formamido-1-(5-phospho-D-ribosyl)imidazole-4-carboxamide
Step 1 of 1: IMP cyclohydrolase (EC 3.5.4.10); phosphoribosylaminoimidazolecarboxamide formyltransferase (EC 2.1.2.3). Genes: purH (IQ13_1614, A0A562SQK7)
  IMP + H2O = 5-formamido-1-(5-phospho-D-ribosyl)imidazole-4-carboxamide [RHEA:18445]
  (6R)-10-formyltetrahydrofolate + 5-amino-1-(5-phospho-beta-D-ribosyl)imidazole-4-carboxamide = 5-formamido-1-(5-phospho-D-ribosyl)imidazole-4-carboxamide + (6S)-5,6,7,8-tetrahydrofolate [RHEA:22192]

Sub-pathway: N(1)-(5-phospho-D-ribosyl)glycinamide from 5-phospho-alpha-D-ribose 1-diphosphate
Step 2 of 2: phosphoribosylamine--glycine ligase (EC 6.3.4.13). Genes: purD (IQ13_2349, A0A562SJD4)
  5-phospho-beta-D-ribosylamine + glycine + ATP = N(1)-(5-phospho-beta-D-ribosyl)glycinamide + ADP + phosphate + H(+) [RHEA:17453]

Sub-pathway: N(2)-formyl-N(1)-(5-phospho-D-ribosyl)glycinamide from N(1)-(5-phospho-D-ribosyl)glycinamide (10-formyl THF route)
Step 1 of 1: phosphoribosylglycinamide formyltransferase 1 (EC 2.1.2.2). Genes: IQ13_1202 (A0A562SQM2)
  N(1)-(5-phospho-beta-D-ribosyl)glycinamide + (6R)-10-formyltetrahydrofolate = N(2)-formyl-N(1)-(5-phospho-beta-D-ribosyl)glycinamide + (6S)-5,6,7,8-tetrahydrofolate + H(+) [RHEA:15053]

Sub-pathway: 5-amino-1-(5-phospho-D-ribosyl)imidazole from N(2)-formyl-N(1)-(5-phospho-D-ribosyl)glycinamide
Step 1 of 2: phosphoribosylformylglycinamidine synthase (EC 6.3.5.3). Genes: purS (IQ13_2005, A0A562SSW0), purL (IQ13_0032, A0A562SU24)
  N(2)-formyl-N(1)-(5-phospho-beta-D-ribosyl)glycinamide + L-glutamine + ATP + H2O = 2-formamido-N(1)-(5-O-phospho-beta-D-ribosyl)acetamidine + L-glutamate + ADP + phosphate + H(+) [RHEA:17129]
Step 1 of 2: phosphoribosylformylglycinamidine synthase (EC 6.3.5.3); glutaminase (EC 3.5.1.2). Genes: purQ (IQ13_3623, A0A562SEW5)
  N(2)-formyl-N(1)-(5-phospho-beta-D-ribosyl)glycinamide + L-glutamine + ATP + H2O = 2-formamido-N(1)-(5-O-phospho-beta-D-ribosyl)acetamidine + L-glutamate + ADP + phosphate + H(+) [RHEA:17129]
  L-glutamine + H2O = L-glutamate + NH4(+) [RHEA:15889]
Step 2 of 2: phosphoribosylformylglycinamidine cyclo-ligase (EC 6.3.3.1). Genes: IQ13_0076 (A0A562SUR0)
  2-formamido-N(1)-(5-O-phospho-beta-D-ribosyl)acetamidine + ATP = 5-amino-1-(5-phospho-beta-D-ribosyl)imidazole + ADP + phosphate + H(+) [RHEA:23032]

Sub-pathway: 5-amino-1-(5-phospho-D-ribosyl)imidazole-4-carboxylate from 5-amino-1-(5-phospho-D-ribosyl)imidazole (N5-CAIR route)
Step 1 of 2: 5-(carboxyamino)imidazole ribonucleotide synthase (EC 6.3.4.18). Genes: purK (IQ13_1965, A0A562SRF9)
  5-amino-1-(5-phospho-beta-D-ribosyl)imidazole + hydrogencarbonate + ATP = 5-carboxyamino-1-(5-phospho-D-ribosyl)imidazole + ADP + phosphate + 2 H(+) [RHEA:19317]
Step 2 of 2: 5-(carboxyamino)imidazole ribonucleotide mutase (EC 5.4.99.18). Genes: purE (IQ13_1961, A0A562SRS7)
  5-carboxyamino-1-(5-phospho-D-ribosyl)imidazole + H(+) = 5-amino-1-(5-phospho-D-ribosyl)imidazole-4-carboxylate [RHEA:13193]

Sub-pathway: 5-amino-1-(5-phospho-D-ribosyl)imidazole-4-carboxamide from 5-amino-1-(5-phospho-D-ribosyl)imidazole-4-carboxylate
Step 1 of 2: phosphoribosylaminoimidazolesuccinocarboxamide synthase (EC 6.3.2.6). Genes: purC (IQ13_0833, A0A562SYC5)
  5-amino-1-(5-phospho-D-ribosyl)imidazole-4-carboxylate + L-aspartate + ATP = (2S)-2-[5-amino-1-(5-phospho-beta-D-ribosyl)imidazole-4-carboxamido]succinate + ADP + phosphate + 2 H(+) [RHEA:22628]
Step 2 of 2: adenylosuccinate lyase (EC 4.3.2.2). Genes: IQ13_3012 (A0A562SG66)
  N(6)-(1,2-dicarboxyethyl)-AMP = fumarate + AMP [RHEA:16853]
  (2S)-2-[5-amino-1-(5-phospho-beta-D-ribosyl)imidazole-4-carboxamido]succinate = 5-amino-1-(5-phospho-beta-D-ribosyl)imidazole-4-carboxamide + fumarate [RHEA:23920]

Sub-pathway: formate from 10-formyl-5,6,7,8-tetrahydrofolate
Step 1 of 1: formyltetrahydrofolate deformylase (EC 3.5.1.10). Genes: purU (IQ13_2467, A0A562SJK9)
  (6R)-10-formyltetrahydrofolate + H2O = (6S)-5,6,7,8-tetrahydrofolate + formate + H(+) [RHEA:19833]
